A KEGG organism pathway
Organism: Caulobacter inopinatus (Prokaryotes > Bacteria > Alphaproteobacteria > Caulobacter)
Genes are placed on KEGG's reference pathway by orthology. The organism may not use every step.
Only part of this genome's gene assignments is listed here.

Reactions:
- Acetyl-[acyl-carrier protein] + Malonyl-[acyl-carrier protein] => Acetoacetyl-[acp]. Acetyl-[acyl-carrier protein] + Malonyl-[acyl-carrier protein] <=> Acetoacetyl-[acp] + CO2 + Acyl-carrier protein (R04355, EC 2.3.1.179, 2.3.1.41). Catalysed by 3-oxoacyl-[acyl-carrier-protein] synthase I: fabB (ABOZ73_09825); 3-oxoacyl-[acyl-carrier-protein] synthase II: fabF (ABOZ73_01360).
- (3R)-3-Hydroxybutanoyl-[acyl-carrier protein] <=> But-2-enoyl-[acyl-carrier protein]. (3R)-3-Hydroxybutanoyl-[acyl-carrier protein] <=> But-2-enoyl-[acyl-carrier protein] + H2O (R04428, EC 4.2.1.59). Catalysed by 3-hydroxyacyl-[acyl-carrier protein] dehydratase / trans-2-decenoyl-[acyl-carrier protein] isomerase: fabA (ABOZ73_09820).
- Butyryl-[acp] + Malonyl-[acyl-carrier protein] => 3-Oxohexanoyl-[acp]. Butyryl-[acp] + Malonyl-[acyl-carrier protein] <=> 3-Oxohexanoyl-[acp] + CO2 + Acyl-carrier protein (R04952, EC 2.3.1.179, 2.3.1.41). Catalysed by 3-oxoacyl-[acyl-carrier-protein] synthase I: fabB; 3-oxoacyl-[acyl-carrier-protein] synthase II: fabF.
- (3R)-3-Hydroxyhexanoyl-[acyl-carrier protein] <=> trans-Hex-2-enoyl-[acp]. (3R)-3-Hydroxyhexanoyl-[acyl-carrier protein] <=> trans-Hex-2-enoyl-[acp] + H2O (R04954, EC 4.2.1.59). Catalysed by 3-hydroxyacyl-[acyl-carrier protein] dehydratase / trans-2-decenoyl-[acyl-carrier protein] isomerase: fabA.
- Hexanoyl-[acp] + Malonyl-[acyl-carrier protein] => 3-Oxooctanoyl-[acp]. Hexanoyl-[acp] + Malonyl-[acyl-carrier protein] <=> 3-Oxooctanoyl-[acp] + CO2 + Acyl-carrier protein (R04957, EC 2.3.1.179, 2.3.1.41). Catalysed by 3-oxoacyl-[acyl-carrier-protein] synthase I: fabB; 3-oxoacyl-[acyl-carrier-protein] synthase II: fabF.
- (3R)-3-Hydroxyoctanoyl-[acyl-carrier protein] <=> trans-Oct-2-enoyl-[acp]. (3R)-3-Hydroxyoctanoyl-[acyl-carrier protein] <=> trans-Oct-2-enoyl-[acp] + H2O (R04537, EC 4.2.1.59). Catalysed by 3-hydroxyacyl-[acyl-carrier protein] dehydratase / trans-2-decenoyl-[acyl-carrier protein] isomerase: fabA.
- Octanoyl-[acp] + Malonyl-[acyl-carrier protein] => 3-Oxodecanoyl-[acp]. Octanoyl-[acp] + Malonyl-[acyl-carrier protein] <=> 3-Oxodecanoyl-[acp] + CO2 + Acyl-carrier protein (R04960, EC 2.3.1.179, 2.3.1.41). Catalysed by 3-oxoacyl-[acyl-carrier-protein] synthase I: fabB; 3-oxoacyl-[acyl-carrier-protein] synthase II: fabF.
- (3R)-3-Hydroxydecanoyl-[acyl-carrier protein] <=> trans-Dec-2-enoyl-[acp]. (3R)-3-Hydroxydecanoyl-[acyl-carrier protein] <=> trans-Dec-2-enoyl-[acp] + H2O (R04535, EC 4.2.1.59). Catalysed by 3-hydroxyacyl-[acyl-carrier protein] dehydratase / trans-2-decenoyl-[acyl-carrier protein] isomerase: fabA.
- Decanoyl-[acp] + Malonyl-[acyl-carrier protein] => 3-Oxododecanoyl-[acp]. Decanoyl-[acp] + Malonyl-[acyl-carrier protein] <=> 3-Oxododecanoyl-[acp] + CO2 + Acyl-carrier protein (R04963, EC 2.3.1.179, 2.3.1.41). Catalysed by 3-oxoacyl-[acyl-carrier-protein] synthase I: fabB; 3-oxoacyl-[acyl-carrier-protein] synthase II: fabF.
- (3R)-3-Hydroxydodecanoyl-[acyl-carrier protein] <=> trans-Dodec-2-enoyl-[acp]. (3R)-3-Hydroxydodecanoyl-[acyl-carrier protein] <=> trans-Dodec-2-enoyl-[acp] + H2O (R04965, EC 4.2.1.59). Catalysed by 3-hydroxyacyl-[acyl-carrier protein] dehydratase / trans-2-decenoyl-[acyl-carrier protein] isomerase: fabA.
- Dodecanoyl-[acyl-carrier protein] + Malonyl-[acyl-carrier protein] => 3-Oxotetradecanoyl-[acp]. Dodecanoyl-[acyl-carrier protein] + Malonyl-[acyl-carrier protein] <=> 3-Oxotetradecanoyl-[acp] + CO2 + Acyl-carrier protein (R04726, EC 2.3.1.179, 2.3.1.41). Catalysed by 3-oxoacyl-[acyl-carrier-protein] synthase I: fabB; 3-oxoacyl-[acyl-carrier-protein] synthase II: fabF.
- (3R)-3-Hydroxytetradecanoyl-[acyl-carrier protein] <=> trans-Tetradec-2-enoyl-[acp]. (3R)-3-Hydroxytetradecanoyl-[acyl-carrier protein] <=> trans-Tetradec-2-enoyl-[acp] + H2O (R04568, EC 4.2.1.59). Catalysed by 3-hydroxyacyl-[acyl-carrier protein] dehydratase / trans-2-decenoyl-[acyl-carrier protein] isomerase: fabA.
- Tetradecanoyl-[acp] + Malonyl-[acyl-carrier protein] => 3-Oxohexadecanoyl-[acp]. Tetradecanoyl-[acp] + Malonyl-[acyl-carrier protein] <=> 3-Oxohexadecanoyl-[acp] + CO2 + Acyl-carrier protein (R04968, EC 2.3.1.179, 2.3.1.41). Catalysed by 3-oxoacyl-[acyl-carrier-protein] synthase I: fabB; 3-oxoacyl-[acyl-carrier-protein] synthase II: fabF.
- (3R)-3-Hydroxypalmitoyl-[acyl-carrier protein] <=> trans-Hexadec-2-enoyl-[acp]. (3R)-3-Hydroxypalmitoyl-[acyl-carrier protein] <=> trans-Hexadec-2-enoyl-[acp] + H2O (R04544, EC 4.2.1.59). Catalysed by 3-hydroxyacyl-[acyl-carrier protein] dehydratase / trans-2-decenoyl-[acyl-carrier protein] isomerase: fabA.
- Acetyl-CoA <=> Malonyl-CoA. ATP + Acetyl-CoA + HCO3- <=> ADP + Orthophosphate + Malonyl-CoA (R00742, EC 6.4.1.2). Catalysed by acetyl-CoA carboxylase, biotin carboxylase subunit: accC (ABOZ73_01210).
- Acyl-[acyl-carrier protein] + Malonyl-[acyl-carrier protein] => 3-Oxoacyl-[acyl-carrier protein]. Acyl-[acyl-carrier protein] + Malonyl-[acyl-carrier protein] <=> 3-Oxoacyl-[acyl-carrier protein] + CO2 + Acyl-carrier protein (R02768, EC 2.3.1.179, 2.3.1.41). Catalysed by 3-oxoacyl-[acyl-carrier-protein] synthase I: fabB; 3-oxoacyl-[acyl-carrier-protein] synthase II: fabF.
- (3R)-3-Hydroxyacyl-[acyl-carrier protein] <=> trans-2,3-Dehydroacyl-[acyl-carrier protein]. (3R)-3-Hydroxyacyl-[acyl-carrier protein] <=> trans-2,3-Dehydroacyl-[acyl-carrier protein] + H2O (R10208, EC 4.2.1.59). Catalysed by 3-hydroxyacyl-[acyl-carrier protein] dehydratase / trans-2-decenoyl-[acyl-carrier protein] isomerase: fabA.
- Hexadecanoyl-[acp] + Malonyl-[acyl-carrier protein] => 3-Oxostearoyl-[acp]. Hexadecanoyl-[acp] + Malonyl-[acyl-carrier protein] <=> 3-Oxostearoyl-[acp] + Acyl-carrier protein + CO2 (R07762, EC 2.3.1.179, 2.3.1.41). Catalysed by 3-oxoacyl-[acyl-carrier-protein] synthase I: fabB; 3-oxoacyl-[acyl-carrier-protein] synthase II: fabF.
- trans-Dec-2-enoyl-[acp] <=> cis-Dec-3-enoyl-[acp] (R07639, EC 5.3.3.14). Catalysed by 3-hydroxyacyl-[acyl-carrier protein] dehydratase / trans-2-decenoyl-[acyl-carrier protein] isomerase: fabA.

Name of this pathway: Fatty acid biosynthesis - Caulobacter inopinatus
KEGG pathway ciw00061
Class: Metabolism > Lipid metabolism
